# Cytoskeleton organisation > microtubular network > Kinesin microtubule-based motor protein activities > motor protein (Kinesin-8)

Organism: Cucumis sativus L.
Source: MapMan bin assignment (PLAZA 5.0)

Genes assigned to this bin (2):
- CsaV3_1G003530
- CsaV3_6G044610

Identifier: 20.1.3.7
Parent bin: Cytoskeleton organisation > microtubular network > Kinesin microtubule-based motor protein activities
